Photosynthesis > calvin cycle > ribulose-1,5-bisphosphat carboxylase/oxygenase (RuBisCo) activity > RuBisCo regulation > rbcL-mRNA stability factor (MRL1)
Manihot esculenta, MapMan bin assignment (MapMan store resource 540)

Identifier: 1.2.1.3.5
Parent bin: Photosynthesis > calvin cycle > ribulose-1,5-bisphosphat carboxylase/oxygenase (RuBisCo) activity > RuBisCo regulation

Genes assigned to this bin (1):
- manes.s086100
